Organism: Oryza sativa Indica Group

Inferred computationally, by protein orthology, from the curated rice pathway; names of forms and residue numbers follow that pathway's proteins.

Steps:

(1) glutamate synthesis (NADH dependent) plastidic
Reaction: NADH + H+ + L-Gln + 2OG → NAD+ + 2 L-Glu
Compartment: plastid stroma
Enzyme or catalyst: glutamate synthase (NADH), glutamate synthase (NADH) activity (EC 1.4.1.14)
Where:
  L-Gln = L-glutamine zwitterion
  2OG = 2-oxoglutarate(2-)
  L-Glu = L-glutamate(1-)
  glutamate synthase (NADH) = any of BGIOSGA001013, BGIOSGA020330
Follows, from another pathway: Formation of L-Gln from L-Glu in cytosol

Members (2): BGIOSGA001013, BGIOSGA020330

These steps make up the pathway: Glutamate biosynthesis IV
Plant Reactome R-OSI-1119535; GO: L-glutamate biosynthetic process (GO:0097054)

Parent pathway: Amino acid biosynthesis